MapMan bin: Protein homeostasis > ubiquitin-proteasome system > ubiquitin-fold protein deconjugation > SUMO deconjugation > protease (SPF)
Species: Spirodela polyrhiza
Database: MapMan bin assignment (MapMan store resource 545)
Identifier: 19.2.3.2.2
Parent bin: Protein homeostasis > ubiquitin-proteasome system > ubiquitin-fold protein deconjugation > SUMO deconjugation

Genes assigned to this bin (1):
- spipo9g0067600
